Organism: Paracoccus litorisediminis. Proteins placed by automatic annotation (unreviewed entries).

Member: tRNA (guanine(46)-N(7))-methyltransferase (EC 2.1.1.33). Genes: trmB (GL300_03220, A0A844HFA1)
  guanosine(46) in tRNA + S-adenosyl-L-methionine = N(7)-methylguanosine(46) in tRNA + S-adenosyl-L-homocysteine [RHEA:42708]

Pathway: N(7)-methylguanine-tRNA biosynthesis (trna modification) in Paracoccus litorisediminis.
